Organism: Mycobacterium ahvazicum. Proteins placed by automatic annotation (unreviewed entries).

Sub-pathway: GDP-L-fucose from GDP-alpha-D-mannose
Step 2 of 2: GDP-L-fucose synthase (EC 1.1.1.271). Genes: fcl (MAAFP003_2273, A0A2K4Y9Y4)
  GDP-beta-L-fucose + NADP(+) = GDP-4-dehydro-alpha-D-rhamnose + NADPH + H(+) [RHEA:18885]

Pathway: GDP-L-fucose biosynthesis via de novo pathway (nucleotide-sugar biosynthesis) in Mycobacterium ahvazicum.
